5-phospho-alpha-D-ribose 1-diphosphate biosynthesis in Amphritea balenae

Class: Metabolic intermediate biosynthesis. Proteins placed by automatic annotation (unreviewed entries).

Sub-pathway: 5-phospho-alpha-D-ribose 1-diphosphate from D-ribose 5-phosphate (route I)
Step 1 of 1: ribose-phosphate diphosphokinase (EC 2.7.6.1). Genes: prs (EHS89_08995, A0A3P1SSB0)
  D-ribose 5-phosphate + ATP = 5-phospho-alpha-D-ribose 1-diphosphate + AMP + H(+) [RHEA:15609]

Sub-pathway: 5-phospho-alpha-D-ribose 1-diphosphate from D-ribose 5-phosphate (route II)
Step 3 of 3: ribose 1,5-bisphosphate phosphokinase (EC 2.7.4.23). Genes: phnN (EHS89_19790, A0A3P1SI73)
  alpha-D-ribose 1,5-bisphosphate + ATP = 5-phospho-alpha-D-ribose 1-diphosphate + ADP [RHEA:20109]
